Pyrimidine degradation in Entomospira culicis BR151

Genome GCF_028748145.1 (Spirochaetota); 2 of 7 orthologous groups present.

- PncA, Ureidoacrylate amidohydrolase (COG1335; EC 3.5.1.110): PVA46_RS03395 (WP_167695353.1, 264 aa)
  (1) (Z)-3-ureidoacrylate + H2O + H(+) = (Z)-3-aminoacrylate + NH4(+) + CO2. (2) (Z)-2-methylureidoacrylate + H2O + H(+) = (Z)-2-methylaminoacrylate + NH4(+) + CO2
- RidA, Enamine deaminase RidA (COG0251; EC 3.5.99.10): PVA46_RS01900 (WP_274360332.1, 125 aa)
  (1) 2-iminobutanoate + H2O = 2-oxobutanoate + NH4(+). (2) 2-iminopropanoate + H2O = pyruvate + NH4(+)
Not found in this genome: SsuD (COG2141), NfnB (COG0778), YdfG (COG4221), RutF (COG1853), UraA (COG2233)
